Organism: Musa acuminata
Source: MapMan bin assignment (PLAZA 5.0)

Genes assigned to this bin (2):
- Ma04_g24100
- Ma07_g07060

MapMan bin: Coenzyme metabolism > tetrahydrofolate metabolism > tetrahydrofolate deformylase (PURU)
Identifier: 7.5.9
Parent bin: Coenzyme metabolism > tetrahydrofolate metabolism
